Photosynthesis > calvin cycle > ribulose-1,5-bisphosphat carboxylase/oxygenase (RuBisCo) activity > RuBisCo heterodimer > small subunit
Chenopodium quinoa, MapMan bin assignment (MapMan store resource 546)

Identifier: 1.2.1.1.2
Parent bin: Photosynthesis > calvin cycle > ribulose-1,5-bisphosphat carboxylase/oxygenase (RuBisCo) activity > RuBisCo heterodimer

Genes assigned to this bin (9):
- aur62008991-ra
- aur62008993-ra
- aur62008994-ra
- aur62018154-ra
- aur62023307-ra
- aur62023308-ra
- aur62023310-ra
- aur62035539-ra
- aur62042566-ra
